# RNA processing > RNA modification > pseudouridylation > tRNA pseudouridine synthase (TruA)

Organism: Punica granatum
Source: MapMan bin assignment (PLAZA 5.0)

Genes assigned to this bin (7):
PGR031G1374, PGR031G3511, PGR042G2919, PGR044G1973, PGR083G0927, PGR083G1997, PGR142G1179

Identifier: 16.5.3.1
Parent bin: RNA processing > RNA modification > pseudouridylation
